Organism: Spirodela polyrhiza
Source: MapMan bin assignment (PLAZA 5.0)

Genes assigned to this bin (1):
- Spipo17G0034200

MapMan bin: Coenzyme metabolism > FMN/FAD biosynthesis > FAD pyrophosphatase
Identifier: 7.10.12
Parent bin: Coenzyme metabolism > FMN/FAD biosynthesis
